Chlorocyclohexane and chlorobenzene degradation - Rhodococcus coprophilus
KEGG pathway rcr00361
Organism: Rhodococcus coprophilus (Prokaryotes > Bacteria > Actinomycetota > Rhodococcus)
Projected from a reference pathway through KEGG orthologs, so not all of it need apply to this organism.
Class: Metabolism > Xenobiotics biodegradation and metabolism

[Reactions]
  2-Chloromaleylacetate => 2-Maleylacetate. 2-Chloromaleylacetate + NADH <=> 2-Maleylacetate + NAD+ + Cl- (R05355, EC 1.3.1.32). Catalysed by maleylacetate reductase: tfdF (NCTC10994_01650).
  2,5-Dichloro-4-oxohex-2-enedioate => 2-Chloro-3-oxoadipate. 2,5-Dichloro-4-oxohex-2-enedioate + 2 NADH + 2 H+ <=> 2-Chloro-3-oxoadipate + Hydrochloric acid + 2 NAD+ (R06848, EC 1.3.1.32). Catalysed by maleylacetate reductase: tfdF.
  4-Chlorocatechol => 3-Chloro-cis,cis-muconate. 4-Chlorocatechol + Oxygen <=> 3-Chloro-cis,cis-muconate (R04258, EC 1.13.11.1). Catalysed by catechol 1,2-dioxygenase: catA1 (NCTC10994_02864).
  3-Chloro-cis,cis-muconate => Protoanemonin. 3-Chloro-cis,cis-muconate <=> Protoanemonin + Hydrochloric acid + CO2 (R05390, EC 5.5.1.1). Catalysed by muconate cycloisomerase: catB (NCTC10994_02865).
  Tetrachlorocatechol => Tetrachloro-cis,cis-muconate. Tetrachlorocatechol + Oxygen <=> Tetrachloro-cis,cis-muconate (R09134, EC 1.13.11.1). Catalysed by catechol 1,2-dioxygenase: catA1.
  2,3,5-Trichloromaleylacetate => 2,4-Dichloro-3-oxoadipate. 2,3,5-Trichloromaleylacetate + 2 NADH + 2 H+ <=> 2,4-Dichloro-3-oxoadipate + 2 NAD+ + Hydrochloric acid (R09137, EC 1.3.1.32). Catalysed by maleylacetate reductase: tfdF.
  2,3,5-Trichloromaleylacetate => 2,4-Dichloro-3-oxoadipate. 2,3,5-Trichloromaleylacetate + 2 NADPH + 2 H+ <=> 2,4-Dichloro-3-oxoadipate + 2 NADP+ + Hydrochloric acid (R09138, EC 1.3.1.32). Catalysed by maleylacetate reductase: tfdF.
